L-cysteine biosynthesis in Qipengyuania pelagi

Class: Amino-acid biosynthesis. Proteins placed by automatic annotation (unreviewed entries).

Sub-pathway: L-cysteine from L-serine
Step 2 of 2: cysteine synthase (EC 2.5.1.47). Genes: cysK (GRI47_04845, A0A844Y5C0)
  O-acetyl-L-serine + hydrogen sulfide = L-cysteine + acetate [RHEA:14829]
